RAD54B: predicted functional interactions
Reactome functional interaction network. Organism: Homo sapiens.

RAD54B has a predicted functional interaction (classifier score) with DMC1 (0.96), DYRK2 (0.91), EME1 (0.92), FANCD2 (0.89), FANCM (0.89), RAD51 (0.96), RAD54L (0.97), RECQL (0.89), RECQL4 (0.91), RPA1 (0.90), TIMELESS (0.89).